Fatty acid biosynthesis in Dickeya dadantii 3937

Class: Lipid metabolism. Proteins placed by automatic annotation (unreviewed entries).

Member: enoyl-[acyl-carrier-protein] reductase (NADH) (EC 1.3.1.9). Genes: fabI (Dda3937_03108, E0SG00)
  a 2,3-saturated acyl-[ACP] + NAD(+) = a (2E)-enoyl-[ACP] + NADH + H(+) [RHEA:10240]
Member: beta-ketoacyl-[acyl-carrier-protein] synthase III (EC 2.3.1.180). Genes: fabH (Dda3937_04203, E0SHQ2)
  malonyl-[ACP] + acetyl-CoA + H(+) = 3-oxobutanoyl-[ACP] + CO2 + CoA [RHEA:12080]
Member: 3-hydroxyacyl-[acyl-carrier-protein] dehydratase (EC 4.2.1.59); trans-2-decenoyl-[acyl-carrier-protein] isomerase (EC 5.3.3.14). Genes: fabA (Dda3937_03410, E0SHT4)
  a (3R)-hydroxyacyl-[ACP] = a (2E)-enoyl-[ACP] + H2O [RHEA:13097]
  (3R)-hydroxydecanoyl-[ACP] = (2E)-decenoyl-[ACP] + H2O [RHEA:41860]
  (2E)-decenoyl-[ACP] = (3Z)-decenoyl-[ACP] [RHEA:23568]
Member: 3-oxoacyl-[acyl-carrier-protein] reductase (EC 1.1.1.100). Genes: fabG (Dda3937_04626, E0SHQ0)
  a (3R)-hydroxyacyl-[ACP] + NADP(+) = a 3-oxoacyl-[ACP] + NADPH + H(+) [RHEA:17397]
Member: beta-ketoacyl-[acyl-carrier-protein] synthase I (EC 2.3.1.41). Genes: fabB (Dda3937_02115, E0SLA1)
  a fatty acyl-[ACP] + malonyl-[ACP] + H(+) = a 3-oxoacyl-[ACP] + holo-[ACP] + CO2 [RHEA:22836]
  (3Z)-decenoyl-[ACP] + malonyl-[ACP] + H(+) = 3-oxo-(5Z)-dodecenoyl-[ACP] + holo-[ACP] + CO2 [RHEA:54940]
Member: beta-ketoacyl-[acyl-carrier-protein] synthase I (EC 2.3.1.41); beta-ketoacyl-[acyl-carrier-protein] synthase II (EC 2.3.1.179). Genes: fabF (Dda3937_02246, E0SHP8), Dda3937_01221 (E0SMQ1)
  a fatty acyl-[ACP] + malonyl-[ACP] + H(+) = a 3-oxoacyl-[ACP] + holo-[ACP] + CO2 [RHEA:22836]
  (9Z)-hexadecenoyl-[ACP] + malonyl-[ACP] + H(+) = 3-oxo-(11Z)-octadecenoyl-[ACP] + holo-[ACP] + CO2 [RHEA:55040]
Member: [acyl-carrier-protein] S-malonyltransferase (EC 2.3.1.39). Genes: fabD (Dda3937_04204, E0SHQ1), Dda3937_00371 (E0SJB8)
  holo-[ACP] + malonyl-CoA = malonyl-[ACP] + CoA [RHEA:41792]
Other members. Genes: accB (Dda3937_04028, E0SH96), acpP (Dda3937_04625, E0SHP9), Dda3937_02460 (E0SL45)
